Pathway: Taurine and hypotaurine metabolism - Nocardioides renjunii
KEGG pathway nrn00430
Organism: Nocardioides renjunii (Prokaryotes > Bacteria > Actinomycetota > Nocardioides)
Projected from a reference pathway through KEGG orthologs, so not all of it need apply to this organism.
Only part of this genome's gene assignments is listed here.
Class: Metabolism > Metabolism of other amino acids

Reactions
- Acetyl-CoA <=> Acetyl phosphate. Acetyl-CoA + Orthophosphate <=> CoA + Acetyl phosphate (R00230, EC 2.3.1.8). Catalysed by phosphate acetyltransferase: pta (SHK17_08335).
- Taurine => 5-L-Glutamyl-taurine. (5-L-Glutamyl)-peptide + Taurine <=> Peptide + 5-L-Glutamyl-taurine (R01687, EC 2.3.2.2). Catalysed by gamma-glutamyltranspeptidase / glutathione hydrolase: ggt (SHK17_17560).
- L-Alanine <=> Pyruvate. L-Alanine + NAD+ + H2O <=> Pyruvate + Ammonia + NADH + H+ (R00396, EC 1.4.1.1). Catalysed by alanine dehydrogenase: ald (SHK17_11300).

Modules complete in this genome
- Phosphate acetyltransferase-acetate kinase pathway, acetyl-CoA => acetate (M00579)
